Photosynthesis > photophosphorylation > chlororespiration > NADH dehydrogenase-like (NDH) complex > subcomplex A > component NdhM
Citrus clementina, MapMan bin assignment (PLAZA 5.0)

Identifier: 1.1.8.1.2.6
Parent bin: Photosynthesis > photophosphorylation > chlororespiration > NADH dehydrogenase-like (NDH) complex > subcomplex A

Genes assigned to this bin (1):
- LOC18043137 (NAD(P)H-quinone oxidoreductase subunit M, chloroplastic)
